L-valine biosynthesis in Martinezella leucaenae

Class: Amino-acid biosynthesis. Proteins placed by automatic annotation (unreviewed entries).

Sub-pathway: L-valine from pyruvate
Step 1 of 4: acetolactate synthase (EC 2.2.1.6). Genes: GGE60_003210 (A0A7W6ZUT5), GGE60_003209 (A0A7W6ZV03)
  2 pyruvate + H(+) = (2S)-2-acetolactate + CO2 [RHEA:25249]
Step 2 of 4: ketol-acid reductoisomerase (NADP(+)) (EC 1.1.1.86); ketol-acid reductoisomerase [NAD(P)(+)] (EC 1.1.1.383). Genes: ilvC (GGE60_003181, A0A7W6ZUP2)
  (2R)-2,3-dihydroxy-3-methylbutanoate + NADP(+) = (2S)-2-acetolactate + NADPH + H(+) [RHEA:22068]
  (2R,3R)-2,3-dihydroxy-3-methylpentanoate + NADP(+) = (S)-2-ethyl-2-hydroxy-3-oxobutanoate + NADPH + H(+) [RHEA:13493]
Step 3 of 4: dihydroxy-acid dehydratase (EC 4.2.1.9). Genes: ilvD (GGE60_004846, A0A7W6ZXR5)
  (2R)-2,3-dihydroxy-3-methylbutanoate = 3-methyl-2-oxobutanoate + H2O [RHEA:24809]
  (2R,3R)-2,3-dihydroxy-3-methylpentanoate = (S)-3-methyl-2-oxopentanoate + H2O [RHEA:27694]
Step 4 of 4: branched-chain-amino-acid transaminase (EC 2.6.1.42). Genes: ilvE (GGE60_000041, A0A7W7EJ78)
  L-valine + 2-oxoglutarate = 3-methyl-2-oxobutanoate + L-glutamate [RHEA:24813]
  L-isoleucine + 2-oxoglutarate = (S)-3-methyl-2-oxopentanoate + L-glutamate [RHEA:24801]
  L-leucine + 2-oxoglutarate = 4-methyl-2-oxopentanoate + L-glutamate [RHEA:18321]
